Pathway: Cyanoamino acid metabolism - Herbinix luporum
KEGG pathway hsd00460
Organism: Herbinix luporum (Prokaryotes > Bacteria > Clostridia > Herbinix)
Projected from a reference pathway through KEGG orthologs, so not all of it need apply to this organism.
Class: Metabolism > Metabolism of other amino acids

[Reactions]
* L-Aspartate => L-Asparagine. ATP + L-Aspartate + Ammonia <=> AMP + Diphosphate + L-Asparagine (R00483, EC 6.3.1.1). Catalysed by aspartate--ammonia ligase: asnA (SD1D_0765).
* Dhurrin => (S)-4-Hydroxymandelonitrile. Dhurrin + H2O <=> (S)-4-Hydroxymandelonitrile + beta-D-Glucose (R10035, EC 3.2.1.21). Catalysed by beta-glucosidase: SD1D_0264, SD1D_1829, SD1D_2284.
* Glycine <=> L-Serine. 5,10-Methylenetetrahydrofolate + Glycine + H2O <=> Tetrahydrofolate + L-Serine (R00945, EC 2.1.2.1). Catalysed by glycine hydroxymethyltransferase: glyA (SD1D_0588).
* Prunasin => Mandelonitrile. Prunasin + H2O <=> Mandelonitrile + D-Glucose (R02558, EC 3.2.1.21). Catalysed by beta-glucosidase: SD1D_0264, SD1D_1829, SD1D_2284.
* Amygdalin => Prunasin. Prunasin + D-Glucose <=> Amygdalin + H2O (R02985, EC 3.2.1.21). Catalysed by beta-glucosidase: SD1D_0264, SD1D_1829, SD1D_2284.
* Lotaustralin => (2R)-2-Hydroxy-2-methylbutanenitrile. Lotaustralin + H2O <=> (2R)-2-Hydroxy-2-methylbutanenitrile + beta-D-Glucose (R10039, EC 3.2.1.21). Catalysed by beta-glucosidase: SD1D_0264, SD1D_1829, SD1D_2284.
* Linamarin => Acetone cyanohydrin. Linamarin + H2O <=> Acetone cyanohydrin + beta-D-Glucose (R10040, EC 3.2.1.21). Catalysed by beta-glucosidase: SD1D_0264, SD1D_1829, SD1D_2284.
